Pathway: Valine, leucine and isoleucine biosynthesis - Octopus sinensis (East Asian common octopus)
KEGG pathway osn00290
Organism: Octopus sinensis (East Asian common octopus) (Eukaryotes > Animals > other Protostomes > Mollusks)
Derived from the reference map by orthology, which does not show that the pathway is active here.
Class: Metabolism > Amino acid metabolism

Reactions
* 3-Methyl-2-oxobutanoic acid => L-Valine. L-Valine + 2-Oxoglutarate <=> 3-Methyl-2-oxobutanoic acid + L-Glutamate (R01214, EC 2.6.1.42). Catalysed by branched-chain amino acid aminotransferase: 115218526.
* (S)-3-Methyl-2-oxopentanoic acid => L-Isoleucine. L-Isoleucine + 2-Oxoglutarate <=> (S)-3-Methyl-2-oxopentanoic acid + L-Glutamate (R02199, EC 2.6.1.42). Catalysed by branched-chain amino acid aminotransferase: 115218526.
* L-Threonine => 2-Oxobutanoate. L-Threonine <=> 2-Oxobutanoate + Ammonia (R00996, EC 4.3.1.19). Catalysed by threonine dehydratase: 115214097, 115214098; L-serine/L-threonine ammonia-lyase: 115216536.
* L-Leucine <=> 4-Methyl-2-oxopentanoate. L-Leucine + 2-Oxoglutarate <=> 4-Methyl-2-oxopentanoate + L-Glutamate (R01090, EC 2.6.1.42). Catalysed by branched-chain amino acid aminotransferase: 115218526.

Compounds on the reference map, across all species
Pyruvate; Acetyl-CoA; 2-Oxobutanoate; L-Leucine; 3-Methyl-2-oxobutanoic acid; L-Valine; L-Threonine; 4-Methyl-2-oxopentanoate; L-Isoleucine; (S)-3-Methyl-2-oxopentanoic acid; 2-Methylmaleate; alpha-Isopropylmalate; (R)-2-Methylmalate; 2-Isopropylmaleate; 3-Hydroxy-3-methyl-2-oxobutanoic acid; (2S)-2-Isopropyl-3-oxosuccinate; (R)-2,3-Dihydroxy-3-methylbutanoate; (2R,3S)-3-Isopropylmalate; (S)-2-Aceto-2-hydroxybutanoate; (R)-2,3-Dihydroxy-3-methylpentanoate; (S)-2-Acetolactate; D-erythro-3-Methylmalate; (R)-3-Hydroxy-3-methyl-2-oxopentanoate

Related pathways
* Glycine, serine and threonine metabolism; Valine, leucine and isoleucine degradation; Pyruvate metabolism
